Threonine and Lysine Metabolism in Demequina lutea NBRC 106155
Subsystem of EMBL GEMs Demequina lutea NBRC 106155, a genome-scale metabolic model of Demequina lutea NBRC 106155. It holds 13 reactions and 15 genes.
The model file names no subsystems; reactions are grouped by the subsystem or pathway that their identifiers have in BiGG, VMH, KEGG or MetaCyc, so a group may be only a fragment of its pathway.

1. Aspartate kinase (ASPK), EC 2.7.2.4
   L-Aspartate + ATP <=> 4-Phospho-L-aspartate + ADP  (cytosol)
   Genes: WP_062074342.1

2. Aspartate-semialdehyde dehydrogenase (ASAD), EC 1.2.1.11
   L-Aspartate 4-semialdehyde + Nicotinamide adenine dinucleotide phosphate + Phosphate <=> 4-Phospho-L-aspartate + H+ + Nicotinamide adenine dinucleotide phosphate - reduced  (cytosol)
   Genes: WP_062074343.1

3. L-allo-threonine dehydrogenase (ATHRDHr), EC 1.1.1.381
   L-Allo-threonine + Nicotinamide adenine dinucleotide phosphate <=> L-2-Amino-3-oxobutanoate + H+ + Nicotinamide adenine dinucleotide phosphate - reduced  (cytosol)
   Genes: WP_062074420.1 or WP_062075945.1

4. Homoserine dehydrogenase (NADPH) (HSDy), EC 1.1.1.3
   L-Homoserine + Nicotinamide adenine dinucleotide phosphate <=> L-Aspartate 4-semialdehyde + H+ + Nicotinamide adenine dinucleotide phosphate - reduced  (cytosol)
   Genes: WP_083971082.1

5. Dihydrodipicolinate synthase (DHDPS)
   L-Aspartate 4-semialdehyde + Pyruvate => 2,3-Dihydrodipicolinate + H+ + 2 H2O  (cytosol)
   Genes: WP_062075802.1

6. Dihydrodipicolinate reductase (NADPH) (DHDPRy), EC 1.3.1.26
   2,3-Dihydrodipicolinate + H+ + Nicotinamide adenine dinucleotide phosphate - reduced => Nicotinamide adenine dinucleotide phosphate + 2,3,4,5-Tetrahydrodipicolinate  (cytosol)
   Genes: WP_062075794.1

7. Tetrahydrodipicolinate succinylase (THDPS), EC 2.3.1.117
   H2O + Succinyl-CoA + 2,3,4,5-Tetrahydrodipicolinate => Coenzyme A + N-Succinyl-2-L-amino-6-oxoheptanedioate  (cytosol)
   Genes: WP_062074047.1 or WP_083971109.1

8. Succinyldiaminopimelate transaminase (SDPTA), EC 2.6.1.17
   2-Oxoglutarate + N-Succinyl-LL-2,6-diaminoheptanedioate <=> L-Glutamate + N-Succinyl-2-L-amino-6-oxoheptanedioate  (cytosol)
   Genes: WP_062074121.1

9. Homoserine kinase (HSK), EC 2.7.1.39
   ATP + L-Homoserine => ADP + H+ + O-Phospho-L-homoserine  (cytosol)
   Genes: WP_062074062.1

10. Threonine synthase (THRS), EC 4.2.3.1
   H2O + O-Phospho-L-homoserine => Phosphate + L-Threonine  (cytosol)
   Genes: WP_062074063.1

11. Succinyl-diaminopimelate desuccinylase (SDPDS), EC 3.5.1.18
   H2O + N-Succinyl-LL-2,6-diaminoheptanedioate => LL-2,6-Diaminoheptanedioate + Succinate  (cytosol)
   Genes: WP_062074116.1

12. Diaminopimelate epimerase (DAPE), EC 5.1.1.7
   LL-2,6-Diaminoheptanedioate <=> Meso-2,6-Diaminoheptanedioate  (cytosol)
   Genes: WP_062075821.1

13. Diaminopimelate decarboxylase (DAPDC), EC 4.1.1.20
   Meso-2,6-Diaminoheptanedioate + H+ => CO2 + L-Lysine  (cytosol)
   Genes: WP_083971092.1

Genes: WP_062074343.1, WP_062074342.1, WP_062074420.1, WP_062075945.1, WP_083971092.1, WP_062075821.1, WP_062075794.1, WP_062075802.1, WP_083971082.1, WP_062074062.1, WP_062074116.1, WP_062074121.1, WP_062074047.1, WP_083971109.1, WP_062074063.1